# RNA degradation - Sediminibacillus dalangtanensis
KEGG pathway sedd03018
Organism: Sediminibacillus dalangtanensis (Prokaryotes > Bacteria > Bacilli > Sediminibacillus)
Derived from the reference map by orthology, which does not show that the pathway is active here.
Class: Genetic Information Processing > Folding, sorting and degradation

The correct processing, quality control and turnover of cellular RNA molecules are critical to many aspects in the expression of genetic information. In eukaryotes, two major pathways of mRNA decay exist and both pathways are initiated by poly(A) shortening of the mRNA. In the 5' to 3' pathway, this is followed by decapping which then permits the 5' to 3' exonucleolytic degradation of transcripts. In the 3' to 5' pathway, the exosome, a large multisubunit complex, plays a key role. The exosome exists in archaeal cells, too. In bacteria, endoribonuclease E, a key enzyme involved in RNA decay and processing, organizes a protein complex called degradosome. RNase E or R interacts with the phosphate-dependent exoribonuclease polynucleotide phosphorylase, DEAD-box helicases, and additional factors in the RNA-degrading complex.

Genes
- ERJ70_13875: phosphopyruvate hydratase [K01689; EC 4.2.1.11]
- pnp (ERJ70_09155): polyribonucleotide nucleotidyltransferase [K00962; EC 2.7.7.8]
- rnr (ERJ70_13790): ribonuclease R [K12573; EC 3.1.13.1]
- ERJ70_01530: DEAD/DEAH box helicase [K05592; EC 5.6.2.7]
- ERJ70_17930: DEAD/DEAH box helicase [K05592; EC 5.6.2.7]
- ERJ70_10465: RecQ family ATP-dependent DNA helicase [K03654; EC 5.6.2.4]
- recQ (ERJ70_17640): DNA helicase RecQ [K03654; EC 5.6.2.4]
- rho (ERJ70_17270): transcription termination factor Rho [K03628]
- rny (ERJ70_09290): ribonuclease Y [K18682; EC 3.1.-.-]
- ERJ70_08130: RNase J family beta-CASP ribonuclease [K12574; EC 3.1.-.-]
- pfkA (ERJ70_12590): 6-phosphofructokinase [K00850; EC 2.7.1.11]
- dnaK (ERJ70_11580): molecular chaperone DnaK [K04043]
- groL (ERJ70_01775): chaperonin GroEL [K04077; EC 5.6.1.7]
- hfq (ERJ70_09360): RNA chaperone Hfq [K03666]
